One subsystem of EMBL GEMs Psychroflexus tropicus DSM 15496, a genome-scale metabolic model of Psychroflexus tropicus DSM 15496: 3 reactions and 2 genes.
The model file names no subsystems; reactions are grouped by the subsystem or pathway that their identifiers have in BiGG, VMH, KEGG or MetaCyc, so a group may be only a fragment of its pathway.

reaction | equation | compartment | EC | gene rule | PMID
Allantoin transport in via proton symport | Allantoin [extracellular space] + H+ [extracellular space] ⇌ Allantoin [cytosol] + H+ [cytosol] | several | - | - | -
Deoxyadenosine kinase | ATP + Deoxyadenosine → ADP + DAMP + H+ | cytosol | 2.7.1.76 | WP_019039022.1 | -
Deoxyguanosine kinase | ATP + Deoxyguanosine → ADP + DGMP + H+ | cytosol | 2.7.1.113, 2.7.1.145, 2.7.1.74 | WP_019038614.1 | -

Subsystem: Purine metabolism